L-phenylalanine degradation in Shewanella pealeana ATCC 700345

Class: Amino-acid degradation. Proteins placed by automatic annotation (unreviewed entries).

Sub-pathway: acetoacetate and fumarate from L-phenylalanine
Step 1 of 6: phenylalanine 4-monooxygenase (EC 1.14.16.1). Genes: Spea_1448 (A8H2I6)
  (6R)-L-erythro-5,6,7,8-tetrahydrobiopterin + L-phenylalanine + O2 = (4aS,6R)-4a-hydroxy-L-erythro-5,6,7,8-tetrahydrobiopterin + L-tyrosine [RHEA:20273]
